Solute transport > carrier-mediated transport > OPT family > oligopeptide transporter (OPT)
Malus domestica, MapMan bin assignment (PLAZA 5.0)

Identifier: 24.2.10.2
Parent bin: Solute transport > carrier-mediated transport > OPT family

Genes assigned to this bin (16):
MD00G1163400, MD02G1129900, MD03G1029800, MD03G1029900, MD03G1030000, MD05G1360700, MD06G1116800, MD07G1295600, MD08G1191400, MD08G1206700, MD10G1056500, MD11G1034800, MD11G1035000, MD14G1124200, MD15G1390200, MD15G1390400
